Hydrogen sulfide biosynthesis in Lachancea dasiensis

Class: Sulfur metabolism. Proteins placed by automatic annotation (unreviewed entries).

Sub-pathway: sulfite from sulfate
Step 1 of 3: sulfate adenylyltransferase (EC 2.7.7.4). Genes: MET3 (LADA_0F10110G, A0A1G4JLH4)
  sulfate + ATP + H(+) = adenosine 5'-phosphosulfate + diphosphate [RHEA:18133]
Step 2 of 3: adenylyl-sulfate kinase (EC 2.7.1.25). Genes: LADA_0G11364G (A0A1G4JV70)
  adenosine 5'-phosphosulfate + ATP = 3'-phosphoadenylyl sulfate + ADP + H(+) [RHEA:24152]
